# Taurine and hypotaurine metabolism - Zea mays (maize)
KEGG pathway zma00430
Organism: Zea mays (maize) (Eukaryotes > Plants > Monocots > Grass family)
The steps and any description are KEGG's general ones. This genome's genes are matched to them by orthology.
Class: Metabolism > Metabolism of other amino acids

Reactions:
- L-Cysteate => Taurine. L-Cysteate <=> Taurine + CO2 (R01682, EC 4.1.1.15). Catalysed by glutamate decarboxylase: 100191549, 100273302, 100284394, 100284551, 100381655.
- Taurine => 5-L-Glutamyl-taurine. (5-L-Glutamyl)-peptide + Taurine <=> Peptide + 5-L-Glutamyl-taurine (R01687, EC 2.3.2.2). Catalysed by gamma-glutamyltranspeptidase / glutathione hydrolase / leukotriene-C4 hydrolase: 100281180, 103634830.
- 3-Sulfino-L-alanine => Hypotaurine. 3-Sulfino-L-alanine <=> Hypotaurine + CO2 (R02466, EC 4.1.1.15). Catalysed by glutamate decarboxylase: 100191549, 100273302, 100284394, 100284551, 100381655.
- Hypotaurine => Taurine. Hypotaurine + NADPH + H+ + Oxygen <=> Taurine + NADP+ + H2O (R12959, EC 1.8.1.-). Catalysed by dimethylaniline monooxygenase (N-oxide forming) / hypotaurine monooxygenase: 100193552, 100304251, 103629978, 103631795, 103633147, 103639506, 103648252, 103652784.

Compounds on the reference map, across all species:
Pyruvate; Acetyl-CoA; L-Glutamate; 2-Oxoglutarate; Acetate; L-Alanine; Acetaldehyde; Sulfite; L-Cysteine; Acetyl phosphate; Taurine; L-Cysteate; Hypotaurine; Sulfoacetaldehyde; 3-Sulfino-L-alanine; Cysteamine; Taurocyamine; N-Phosphotaurocyamine; Taurocholate; 2-Hydroxyethanesulfonate; 5-L-Glutamyl-taurine; Aminoacetaldehyde; Sulfoacetate; Sulfoacetyl-CoA

Related pathways:
- Cysteine and methionine metabolism; Cyanoamino acid metabolism; Glutathione metabolism; Pyruvate metabolism; Sulfur metabolism

References:
- Cook AM and Denger K. Dissimilation of the C2 sulfonates. Arch Microbiol 179:1-6 (2002) doi:10.1007/s00203-002-0497-0
- Laue H and Cook AM. Biochemical and molecular characterization of taurine:pyruvate aminotransferase from the anaerobe Bilophila wadsworthia. Eur J Biochem 267:6841-8 (2000) doi:10.1046/j.1432-1033.2000.01782.x
- Ruff J et al. Sulphoacetaldehyde acetyltransferase yields acetyl phosphate: purification from Alcaligenes defragrans and gene clusters in taurine degradation. Biochem J 369:275-85 (2003) doi:10.1042/BJ20021455
- Bruggemann C et al. Enzymes and genes of taurine and isethionate dissimilation in Paracoccus denitrificans. Microbiology 150:805-16 (2004) doi:10.1099/mic.0.26795-0
- Denger K et al. Sulfoacetate generated by Rhodopseudomonas palustris from taurine. Arch Microbiol 182:254-8 (2004) doi:10.1007/s00203-004-0678-0
- Denger K et al. Rhodococcus opacus expresses the xsc gene to utilize taurine as a carbon source or as a nitrogen source but not as a sulfur source. Microbiology 150:1859-67 (2004) doi:10.1099/mic.0.27077-0
- Styp von Rekowski K et al. Isethionate as a product from taurine during nitrogen-limited growth of Klebsiella oxytoca TauN1. Arch Microbiol 183:325-30 (2005) doi:10.1007/s00203-005-0776-7
- Jacobsen JG and Smith LH. Biochemistry and physiology of taurine and taurine derivatives. Physiol Rev 48:424-511 (1968) PMID:4297098
